Pathway: Carbon fixation in photosynthetic organisms - Pedobacter heparinus
KEGG pathway phe00710
Organism: Pedobacter heparinus (Prokaryotes > Bacteria > Bacteroidota > Pedobacter)
Genes are placed on KEGG's reference pathway by orthology. The organism may not use every step.
Class: Metabolism > Energy metabolism

CAM (Crassulacean acid metabolism), dark (module M00168, complete in this genome)
1) Phosphoenolpyruvate + CO2 => Oxaloacetate. Orthophosphate + Oxaloacetate <=> H2O + Phosphoenolpyruvate + CO2 (R00345, EC 4.1.1.31). Catalysed by phosphoenolpyruvate carboxylase: Phep_4263.
2) Oxaloacetate => (S)-Malate. (S)-Malate + NAD+ <=> Oxaloacetate + NADH + H+ (R00342, EC 1.1.1.37). Catalysed by malate dehydrogenase: Phep_0864.

Reductive pentose phosphate cycle (Calvin cycle) (module M00165, partly present)
1) CO2 + D-Ribulose 1,5-bisphosphate => 3-Phospho-D-glycerate. Reaction R00024. No gene is listed for this step.
2) 3-Phospho-D-glycerate => 3-Phospho-D-glyceroyl phosphate. ATP + 3-Phospho-D-glycerate <=> ADP + 3-Phospho-D-glyceroyl phosphate (R01512, EC 2.7.2.3). Catalysed by phosphoglycerate kinase: Phep_3335.
3) 3-Phospho-D-glyceroyl phosphate => D-Glyceraldehyde 3-phosphate. D-Glyceraldehyde 3-phosphate + Orthophosphate + NAD+ <=> 3-Phospho-D-glyceroyl phosphate + NADH + H+ (R01061, EC 1.2.1.12). Catalysed by glyceraldehyde 3-phosphate dehydrogenase (phosphorylating): Phep_3005, Phep_3295, Phep_3337.
4) D-Glyceraldehyde 3-phosphate <=> Glycerone phosphate (R01015, EC 5.3.1.1). Catalysed by triosephosphate isomerase (TIM): Phep_1568.
5) D-Glyceraldehyde 3-phosphate + Glycerone phosphate => D-Fructose 1,6-bisphosphate. D-Fructose 1,6-bisphosphate <=> Glycerone phosphate + D-Glyceraldehyde 3-phosphate (R01068, EC 4.1.2.13). Catalysed by fructose-bisphosphate aldolase, class I: Phep_3478; fructose-bisphosphate aldolase, class II: Phep_1415.
6) D-Fructose 1,6-bisphosphate => D-Fructose 6-phosphate. D-Fructose 1,6-bisphosphate + H2O <=> D-Fructose 6-phosphate + Orthophosphate (R00762, EC 3.1.3.11). Catalysed by fructose-1,6-bisphosphatase I: Phep_2970.
7) D-Fructose 6-phosphate + D-Glyceraldehyde 3-phosphate <=> D-Erythrose 4-phosphate + D-Xylulose 5-phosphate (R01067, EC 2.2.1.1). Catalysed by transketolase: Phep_2799, Phep_2800, Phep_0873, Phep_0874, Phep_2381.
8) D-Erythrose 4-phosphate + Glycerone phosphate => Sedoheptulose 1,7-bisphosphate. Sedoheptulose 1,7-bisphosphate <=> Glycerone phosphate + D-Erythrose 4-phosphate (R01829, EC 4.1.2.13). Catalysed by fructose-bisphosphate aldolase, class I: Phep_3478; fructose-bisphosphate aldolase, class II: Phep_1415.
9) From the product of step 7: D-Erythrose 4-phosphate + D-Fructose 6-phosphate => Sedoheptulose 7-phosphate + D-Glyceraldehyde 3-phosphate. Sedoheptulose 7-phosphate + D-Glyceraldehyde 3-phosphate <=> D-Erythrose 4-phosphate + D-Fructose 6-phosphate (R08575, EC 2.2.1.2). Catalysed by transaldolase: Phep_2130.
10) From the product of step 8: Sedoheptulose 1,7-bisphosphate => Sedoheptulose 7-phosphate. Reaction R01845. No gene is listed for this step.
11) Sedoheptulose 7-phosphate + D-Glyceraldehyde 3-phosphate <=> D-Ribose 5-phosphate + D-Xylulose 5-phosphate (R01641, EC 2.2.1.1). Catalysed by transketolase: Phep_2799, Phep_2800, Phep_0873, Phep_0874, Phep_2381.
12) D-Ribose 5-phosphate <=> D-Ribulose 5-phosphate (R01056, EC 5.3.1.6). Catalysed by ribose 5-phosphate isomerase B: Phep_2450, Phep_3821.
13) From the product of step 11: D-Xylulose 5-phosphate => D-Ribulose 5-phosphate. D-Ribulose 5-phosphate <=> D-Xylulose 5-phosphate (R01529, EC 5.1.3.1). Catalysed by ribulose-phosphate 3-epimerase: Phep_1855.
14) D-Ribulose 5-phosphate => D-Ribulose 1,5-bisphosphate. Reaction R01523. No gene is listed for this step.

Further reactions
Oxaloacetate => Phosphoenolpyruvate. ATP + Oxaloacetate <=> ADP + Phosphoenolpyruvate + CO2 (R00341, EC 4.1.1.49). Catalysed by phosphoenolpyruvate carboxykinase (ATP): Phep_4091.
(S)-Malate <=> Pyruvate + CO2. (S)-Malate + NADP+ <=> Pyruvate + CO2 + NADPH + H+ (R00216, EC 1.1.1.40). Catalysed by malate dehydrogenase (oxaloacetate-decarboxylating)(NADP+): Phep_3833.

Modules complete in this genome
CAM (Crassulacean acid metabolism), dark (M00168)
